Organism: Neptunomonas antarctica. Proteins placed by automatic annotation (unreviewed entries).

Other members. Genes: SAMN05421760_104116 (A0A1N7LL66)

Pathway: L-phenylalanine degradation (amino-acid degradation) in Neptunomonas antarctica.
